Isopentenyl diphosphate biosynthesis via DXP pathway in Thioalkalivibrio denitrificans

Class: Isoprenoid biosynthesis. Proteins placed by automatic annotation (unreviewed entries).

Sub-pathway: isopentenyl diphosphate from 1-deoxy-D-xylulose 5-phosphate
Step 1 of 6: 1-deoxy-D-xylulose-5-phosphate reductoisomerase (EC 1.1.1.267). Genes: dxr (B1C78_04125, A0A1V3NPZ5)
  2-C-methyl-D-erythritol 4-phosphate + NADP(+) = 1-deoxy-D-xylulose 5-phosphate + NADPH + H(+) [RHEA:13717]
Step 2 of 6: 2-C-methyl-D-erythritol 4-phosphate cytidylyltransferase (EC 2.7.7.60). Genes: ispD (B1C78_04020, A0A1V3NPX9)
  2-C-methyl-D-erythritol 4-phosphate + CTP + H(+) = 4-CDP-2-C-methyl-D-erythritol + diphosphate [RHEA:13429]
Step 3 of 6: 4-(cytidine 5'-diphospho)-2-C-methyl-D-erythritol kinase (EC 2.7.1.148). Genes: ispE (B1C78_11835, A0A1V3NDX7)
  4-CDP-2-C-methyl-D-erythritol + ATP = 4-CDP-2-C-methyl-D-erythritol 2-phosphate + ADP + H(+) [RHEA:18437]
Step 4 of 6: 2-C-methyl-D-erythritol 2,4-cyclodiphosphate synthase (EC 4.6.1.12). Genes: ispF (B1C78_04015, A0A1V3NQF1)
  4-CDP-2-C-methyl-D-erythritol 2-phosphate = 2-C-methyl-D-erythritol 2,4-cyclic diphosphate + CMP [RHEA:23864]
Step 5 of 6: (E)-4-hydroxy-3-methylbut-2-enyl-diphosphate synthase (flavodoxin) (EC 1.17.7.3). Genes: ispG (B1C78_02235, A0A1V3NSS7)
  (2E)-4-hydroxy-3-methylbut-2-enyl diphosphate + oxidized [flavodoxin] + H2O + 2 H(+) = 2-C-methyl-D-erythritol 2,4-cyclic diphosphate + reduced [flavodoxin] [RHEA:43604]
Step 6 of 6: 4-hydroxy-3-methylbut-2-enyl diphosphate reductase (EC 1.17.7.4). Genes: ispH (B1C78_07545, A0A1V3NII5)
  dimethylallyl diphosphate + 2 oxidized [2Fe-2S]-[ferredoxin] + H2O = (2E)-4-hydroxy-3-methylbut-2-enyl diphosphate + 2 reduced [2Fe-2S]-[ferredoxin] + 2 H(+) [RHEA:24825]
  isopentenyl diphosphate + 2 oxidized [2Fe-2S]-[ferredoxin] + H2O = (2E)-4-hydroxy-3-methylbut-2-enyl diphosphate + 2 reduced [2Fe-2S]-[ferredoxin] + 2 H(+) [RHEA:24488]
